AGORA2 Parascardovia denticolens F0305: Arginine and proline metabolism
Organism: Parascardovia denticolens F0305
5 reactions and 5 genes.
Reactions are grouped by the subsystem they have in other AGORA2 strains.

1. 5-deoxyadenosine nuclosidase (5DOAN)
   5-Deoxyadenosine + Water => 5-deoxyribose + Adenine  (cytoplasm)

2. Arginine deiminase (ARGDA), EC 3.5.3.6
   L-arginine + Water => L-citrulline + Ammonium  (cytoplasm)
   Genes: HMPREF9017_RS06705

3. L-Erythro-4-Hydroxyglutamate:2-Oxoglutarate Aminotransferase (EHGLAT), EC 2.6.1.1
   2-Oxoglutarate + erythro-4-hydroxy-L-glutamate(1-) => 4-hydroxy-2-oxoglutarate(2-) + L-glutamate  (cytoplasm)
   Genes: HMPREF9017_RS06305 or HMPREF9017_RS07220

4. 2-dehydro-3-deoxy-phosphogluconate aldolase (DDPGA), EC 4.1.2.14
   4-hydroxy-2-oxoglutarate(2-) <=> glyoxylate + Pyruvate  (cytoplasm)
   Genes: HMPREF9017_RS03135 and HMPREF9017_RS03135

5. methylthioadenosine nucleosidase (MTAN), EC 3.2.2.16
   5-Methylthioadenosine + Water => 5-Methylthio-D-ribose + Adenine  (cytoplasm)
   Genes: HMPREF9017_RS01855 and HMPREF9017_RS01855

Genes: HMPREF9017_RS06705, HMPREF9017_RS03135, HMPREF9017_RS06305, HMPREF9017_RS07220, HMPREF9017_RS01855